One subsystem of Hypericibacter-adhaerens (paromita98/RECONSTRUCTION-OF-GENOME-SCALE-METABOLIC-MODEL), a genome-scale metabolic model of Hypericibacter adhaerens: 9 reactions and 9 genes.

1. quinone reductase, EC 1.6.5.2
   H+ + NADH + Menaquinone 7 → NAD + mql7  (cytosol)
   Genes: NZ_CP042582_1_1021902_1021303

2. NADH:ubiquinone oxidoreductase, EC 1.6.5.9
   H+ + NADH + Q → NAD + QH2  (cytosol)
   Genes: (NZ_CP042582_1_209980_208742 or NZ_CP042582_1_2616439_2615303) and NZ_CP042582_1_2608149_2606884 and NZ_CP042582_1_2610258_2608333 and NZ_CP042582_1_2612794_2611769 and NZ_CP042582_1_2618575_2617184

3. fumarate reductase, EC 1.3.5.1
   Fumarate + Menaquinol 8 → Succinate + Menaquinone 8  (cytosol)
   Genes: NZ_CP042582_1_5242369_5241689 or NZ_CP042582_1_5247734_5245953

4. fumarate reductase complex (i.e. FRD, involved in anaerobic respiration, repressed in aerobic respiration), EC 1.3.5.1
   Succinate + Ubiquinone-8 → Fumarate + Ubiquinol-8  (cytosol)
   Genes: NZ_CP042582_1_5242369_5241689 or NZ_CP042582_1_5247734_5245953

5. fumarate reductase, EC 1.3.5.1
   Fumarate + 2-Demethylmenaquinol 8 → Succinate + 2-Demethylmenaquinone 8  (cytosol)
   Genes: NZ_CP042582_1_5242369_5241689 or NZ_CP042582_1_5247734_5245953

6. Succinic dehydrogenase, EC 1.3.5.1
   Succinate + Ubiquinone-6 → Fumarate + Ubiquinol-6  (cytosol)
   Genes: NZ_CP042582_1_5242369_5241689 or NZ_CP042582_1_5247734_5245953

7. succinate dehydrogenase (menaquinol 7:0 proton), EC 1.3.5.1
   Fumarate [cytosol] + mql7 [extracellular space] ⇌ Succinate [cytosol] + Menaquinone 7 [extracellular space]
   Genes: NZ_CP042582_1_5242369_5241689 or NZ_CP042582_1_5247734_5245953

8. succinate dehydrogenase (methylmenaquinol 7: 0proton), EC 1.3.5.1
   Fumarate [cytosol] + methymenaquinol 7 [extracellular space] → Succinate [cytosol] + methylmenaquinone 7 [extracellular space]
   Genes: NZ_CP042582_1_5242369_5241689 or NZ_CP042582_1_5247734_5245953

9. quinone reductase, EC 1.6.5.2
   H+ + NADH + 2-Demethylmenaquinone 8 → NAD + 2-Demethylmenaquinol 8  (cytosol)
   Genes: NZ_CP042582_1_1021902_1021303

Subsystem: aerobic respiration III (alternative oxidase pathway)